Organism: Ectothiorhodospira haloalkaliphila. Proteins placed by automatic annotation (unreviewed entries).

Sub-pathway: thiamine phosphate from 4-amino-2-methyl-5-diphosphomethylpyrimidine and 4-methyl-5-(2-phosphoethyl)-thiazole
Step 1 of 1: thiamine phosphate synthase (EC 2.5.1.3). Genes: thiE (M911_03540, W8KF41)
  2-[(2R,5Z)-2-carboxy-4-methylthiazol-5(2H)-ylidene]ethyl phosphate + 4-amino-2-methyl-5-(diphosphooxymethyl)pyrimidine + 2 H(+) = thiamine phosphate + CO2 + diphosphate [RHEA:47844]
  4-methyl-5-(2-phosphooxyethyl)-thiazole + 4-amino-2-methyl-5-(diphosphooxymethyl)pyrimidine + H(+) = thiamine phosphate + diphosphate [RHEA:22328]
  2-(2-carboxy-4-methylthiazol-5-yl)ethyl phosphate + 4-amino-2-methyl-5-(diphosphooxymethyl)pyrimidine + 2 H(+) = thiamine phosphate + CO2 + diphosphate [RHEA:47848]

Sub-pathway: thiamine diphosphate from thiamine phosphate
Step 1 of 1: thiamine-phosphate kinase (EC 2.7.4.16). Genes: thiL (M911_08560, W8KJ72)
  thiamine phosphate + ATP = thiamine diphosphate + ADP [RHEA:15913]

Not placed at a step:
Member: phosphomethylpyrimidine synthase (EC 4.1.99.17). Genes: thiC (M911_02470, W8KRN0)
  5-amino-1-(5-phospho-beta-D-ribosyl)imidazole + S-adenosyl-L-methionine = 4-amino-2-methyl-5-(phosphooxymethyl)pyrimidine + CO + 5'-deoxyadenosine + formate + L-methionine + 3 H(+) [RHEA:24840]
Member: thiazole synthase (EC 2.8.1.10). Genes: thiG (M911_16560, W8KTW8)
  [ThiS sulfur-carrier protein]-C-terminal-Gly-aminoethanethioate + 2-iminoacetate + 1-deoxy-D-xylulose 5-phosphate = [ThiS sulfur-carrier protein]-C-terminal Gly-Gly + 2-[(2R,5Z)-2-carboxy-4-methylthiazol-5(2H)-ylidene]ethyl phosphate + 2 H2O + H(+) [RHEA:26297]
Other members. Genes: M911_07320 (W8KPQ5), M911_16545 (W8L9H1)

Pathway: thiamine diphosphate biosynthesis (cofactor biosynthesis) in Ectothiorhodospira haloalkaliphila.
